L-isoleucine biosynthesis in Actinomyces bowdenii

Class: Amino-acid biosynthesis. Proteins placed by automatic annotation (unreviewed entries).

Sub-pathway: 2-oxobutanoate from L-threonine
Step 1 of 1: threonine ammonia-lyase (EC 4.3.1.19). Genes: ilvA (EII10_09295, A0A3P1V235)
  L-threonine = 2-oxobutanoate + NH4(+) [RHEA:22108]

Sub-pathway: L-isoleucine from 2-oxobutanoate
Step 1 of 4: acetolactate synthase (EC 2.2.1.6). Genes: EII10_05585 (A0A3P1V7J4), ilvN (EII10_05580, A0A3P1V7X3)
  2 pyruvate + H(+) = (2S)-2-acetolactate + CO2 [RHEA:25249]
Step 2 of 4: ketol-acid reductoisomerase (NADP(+)) (EC 1.1.1.86); ketol-acid reductoisomerase [NAD(P)(+)] (EC 1.1.1.383). Genes: ilvC (EII10_05575, A0A3P1V7Y5)
  (2R)-2,3-dihydroxy-3-methylbutanoate + NADP(+) = (2S)-2-acetolactate + NADPH + H(+) [RHEA:22068]
  (2R,3R)-2,3-dihydroxy-3-methylpentanoate + NADP(+) = (S)-2-ethyl-2-hydroxy-3-oxobutanoate + NADPH + H(+) [RHEA:13493]
Step 3 of 4: dihydroxy-acid dehydratase (EC 4.2.1.9). Genes: ilvD (EII10_06440, A0A3P1V4Z7)
  (2R)-2,3-dihydroxy-3-methylbutanoate = 3-methyl-2-oxobutanoate + H2O [RHEA:24809]
  (2R,3R)-2,3-dihydroxy-3-methylpentanoate = (S)-3-methyl-2-oxopentanoate + H2O [RHEA:27694]
Step 4 of 4: branched-chain-amino-acid transaminase (EC 2.6.1.42). Genes: EII10_05555 (A0A3P1V6D9)
  L-isoleucine + 2-oxoglutarate = (S)-3-methyl-2-oxopentanoate + L-glutamate [RHEA:24801]
  L-valine + 2-oxoglutarate = 3-methyl-2-oxobutanoate + L-glutamate [RHEA:24813]
  L-leucine + 2-oxoglutarate = 4-methyl-2-oxopentanoate + L-glutamate [RHEA:18321]
